# Cell cycle organisation > DNA replication > elongation > DNA-tracking platform > PCNA sliding clamp loader complex > component RFC4

Organism: Malus domestica
Source: MapMan bin assignment (PLAZA 5.0)

Genes assigned to this bin (1):
- MD15G1344500

Identifier: 13.2.3.4.2.4
Parent bin: Cell cycle organisation > DNA replication > elongation > DNA-tracking platform > PCNA sliding clamp loader complex
